# Nutrient uptake > metal homeostasis > iron > regulation > bHLH-IVa-class iron homeostasis regulator

Organism: Elaeis guineensis
Source: MapMan bin assignment (PLAZA 5.0)

Genes assigned to this bin (9):
- p5.00_sc00011_p0096
- p5.00_sc00011_p0098
- p5.00_sc00029_p0040
- p5.00_sc00029_p0042
- p5.00_sc00029_p0043
- p5.00_sc00029_p0044
- p5.00_sc00029_p0045
- p5.00_sc00030_p0091
- p5.00_sc00123_p0047

Identifier: 25.4.2.1.7
Parent bin: Nutrient uptake > metal homeostasis > iron > regulation
